A KEGG organism pathway
Organism: Leucobacter insecticola (Prokaryotes > Bacteria > Actinomycetota > Leucobacter)
Genes are placed on KEGG's reference pathway by orthology. The organism may not use every step.

Reactions
* Acrylamide => Acrylic acid. Acrylic acid + Ammonia <=> Acrylamide + H2O (R05551, EC 3.5.1.4). Catalysed by amidase: G7067_12920, G7067_03065.
* 2-Phenylacetamide => Phenylacetic acid. 2-Phenylacetamide + H2O <=> Phenylacetic acid + Ammonia (R02540, EC 3.5.1.4). Catalysed by amidase: G7067_12920, G7067_03065.

Compounds on the reference map, across all species
Fumarate; Acetoacetate; (S)-Lactate; Acrylic acid; Homogentisate; 2-Hydroxy-2,4-pentadienoate; Phenylacetaldehyde; Lactoyl-CoA; Propenoyl-CoA; 4-Maleylacetoacetate; 4-Fumarylacetoacetate; Acrylamide; Acrylonitrile; 2-Phenylacetamide; 3-Hydroxyphenylacetate; 2-Hydroxyphenylacetate; Styrene; Styrene-cis-2,3-dihydrodiol; 3-Vinylcatechol; Phenylacetic acid; 2-Hydroxy-6-oxoocta-2,4,7-trienoate; Phenylacetonitrile; (Z)-Phenylacetaldehyde oxime; (S)-2-Phenyloxirane

The pathway described above: Styrene degradation - Leucobacter insecticola
KEGG pathway lins00643
Class: Metabolism > Xenobiotics biodegradation and metabolism

Related pathways
* Citrate cycle (TCA cycle); Phenylalanine metabolism; Benzoate degradation; Pyruvate metabolism; Propanoate metabolism
